NAD(+) biosynthesis in Halovenus aranensis

Class: Cofactor biosynthesis. Proteins placed by automatic annotation (unreviewed entries).

Sub-pathway: NAD(+) from deamido-NAD(+) (L-Gln route)
Step 1 of 1: NAD(+) synthase (glutamine-hydrolyzing) (EC 6.3.5.1). Genes: nadE (SAMN05216226_102252, A0A1G8T0Q8)
  deamido-NAD(+) + L-glutamine + ATP + H2O = L-glutamate + AMP + diphosphate + NAD(+) + H(+) [RHEA:24384]

Sub-pathway: NAD(+) from deamido-NAD(+) (ammonia route)
Step 1 of 1: NAD(+) synthase (EC 6.3.1.5). Genes: nadE (SAMN05216226_101208, A0A1G8RZR7)
  deamido-NAD(+) + NH4(+) + ATP = AMP + diphosphate + NAD(+) + H(+) [RHEA:21188]

Sub-pathway: NAD(+) from nicotinamide D-ribonucleotide
Step 1 of 1: nicotinamide-nucleotide adenylyltransferase (EC 2.7.7.1). Genes: SAMN05216226_103164 (A0A1G8TN99)
  beta-nicotinamide D-ribonucleotide + ATP + H(+) = diphosphate + NAD(+) [RHEA:21360]

Sub-pathway: quinolinate from L-kynurenine
Step 2 of 3: kynureninase (EC 3.7.1.3). Genes: SAMN05216226_10818 (A0A1G8W1E7)
  3-hydroxy-L-kynurenine + H2O = 3-hydroxyanthranilate + L-alanine + H(+) [RHEA:25143]
  L-kynurenine + H2O = anthranilate + L-alanine + H(+) [RHEA:16813]

Sub-pathway: quinolinate from iminoaspartate
Step 1 of 1: quinolinate synthase (EC 2.5.1.72). Genes: nadA (SAMN05216226_103208, A0A1G8TRE6)
  iminosuccinate + dihydroxyacetone phosphate = quinolinate + phosphate + 2 H2O + H(+) [RHEA:25888]

Sub-pathway: nicotinate D-ribonucleotide from quinolinate
Step 1 of 1: nicotinate-nucleotide diphosphorylase (carboxylating) (EC 2.4.2.19). Genes: SAMN05216226_103206 (A0A1G8TRF3)
  nicotinate beta-D-ribonucleotide + CO2 + diphosphate = quinolinate + 5-phospho-alpha-D-ribose 1-diphosphate + 2 H(+) [RHEA:12733]

Not placed at a step:
Other members. Genes: SAMN05216226_103207 (A0A1G8TRC9)
